Molybdopterin biosynthesis in Parashewanella curva

Class: Cofactor biosynthesis. Proteins placed by automatic annotation (unreviewed entries).

Member: molybdopterin synthase (EC 2.8.1.12). Genes: moaE (D5018_05560, A0A3L8PZG0)
  2 [molybdopterin-synthase sulfur-carrier protein]-C-terminal-Gly-aminoethanethioate + cyclic pyranopterin phosphate + H2O = molybdopterin + 2 [molybdopterin-synthase sulfur-carrier protein]-C-terminal Gly-Gly + 2 H(+) [RHEA:26333]
Member: molybdopterin adenylyltransferase (EC 2.7.7.75). Genes: D5018_04700 (A0A3L8Q311)
  molybdopterin + ATP + H(+) = adenylyl-molybdopterin + diphosphate [RHEA:31331]
Member: molybdopterin molybdotransferase (EC 2.10.1.1). Genes: D5018_05515 (A0A3L8Q2P3)
  adenylyl-molybdopterin + molybdate = Mo-molybdopterin + AMP + H(+) [RHEA:35047]
Member: GTP 3',8-cyclase (EC 4.1.99.22). Genes: moaA (D5018_05540, A0A3L8PZB2)
  GTP + AH2 + S-adenosyl-L-methionine = (8S)-3',8-cyclo-7,8-dihydroguanosine 5'-triphosphate + 5'-deoxyadenosine + L-methionine + A + H(+) [RHEA:49576]
Member: cyclic pyranopterin monophosphate synthase (EC 4.6.1.17). Genes: moaC (D5018_05550, A0A3L8Q101)
  (8S)-3',8-cyclo-7,8-dihydroguanosine 5'-triphosphate = cyclic pyranopterin phosphate + diphosphate [RHEA:49580]
Other members. Genes: D5018_05555 (A0A3L8PZZ3), moaB (D5018_05545, A0A3L8Q1M0)
